A KEGG organism pathway
Organism: Methylophilus sp. TWE2 (Prokaryotes > Bacteria > Betaproteobacteria > Methylophilus)
Genes are placed on KEGG's reference pathway by orthology. The organism may not use every step.

Reaction sequence 1
(1) L-Aspartate => 4-Phospho-L-aspartate. ATP + L-Aspartate <=> ADP + 4-Phospho-L-aspartate (R00480, EC 2.7.2.4). Catalysed by aspartate kinase: ACJ67_04955.
(2) 4-Phospho-L-aspartate => L-Aspartate 4-semialdehyde. L-Aspartate 4-semialdehyde + Orthophosphate + NADP+ <=> 4-Phospho-L-aspartate + NADPH + H+ (R02291, EC 1.2.1.11). Catalysed by aspartate-semialdehyde dehydrogenase: ACJ67_08310.
(3) L-Aspartate 4-semialdehyde => (2S,4S)-4-Hydroxy-2,3,4,5-tetrahydrodipicolinate. L-Aspartate 4-semialdehyde + Pyruvate <=> (2S,4S)-4-Hydroxy-2,3,4,5-tetrahydrodipicolinate + H2O (R10147, EC 4.3.3.7). Catalysed by 4-hydroxy-tetrahydrodipicolinate synthase: ACJ67_03280, ACJ67_13085.
(4) (2S,4S)-4-Hydroxy-2,3,4,5-tetrahydrodipicolinate => 2,3,4,5-Tetrahydrodipicolinate. 2,3,4,5-Tetrahydrodipicolinate + NAD+ + H2O <=> (2S,4S)-4-Hydroxy-2,3,4,5-tetrahydrodipicolinate + NADH + H+ (R04198, EC 1.17.1.8). Catalysed by 4-hydroxy-tetrahydrodipicolinate reductase: ACJ67_09895. Alternatively: 2,3,4,5-Tetrahydrodipicolinate + NADP+ + H2O <=> (2S,4S)-4-Hydroxy-2,3,4,5-tetrahydrodipicolinate + NADPH + H+ (R04199, EC 1.17.1.8). Catalysed by 4-hydroxy-tetrahydrodipicolinate reductase: ACJ67_09895.
(5) 2,3,4,5-Tetrahydrodipicolinate => N-Succinyl-2-L-amino-6-oxoheptanedioate. Succinyl-CoA + 2,3,4,5-Tetrahydrodipicolinate + H2O <=> CoA + N-Succinyl-2-L-amino-6-oxoheptanedioate (R04365, EC 2.3.1.117). Catalysed by 2,3,4,5-tetrahydropyridine-2,6-dicarboxylate N-succinyltransferase: ACJ67_05210.
(6) N-Succinyl-2-L-amino-6-oxoheptanedioate <=> N-Succinyl-LL-2,6-diaminoheptanedioate. N-Succinyl-LL-2,6-diaminoheptanedioate + 2-Oxoglutarate <=> N-Succinyl-2-L-amino-6-oxoheptanedioate + L-Glutamate (R04475, EC 2.6.1.17). Catalysed by acetylornithine/N-succinyldiaminopimelate aminotransferase: ACJ67_08365; N-succinyldiaminopimelate aminotransferase: ACJ67_07985.
(7) N-Succinyl-LL-2,6-diaminoheptanedioate => LL-2,6-Diaminoheptanedioate. N-Succinyl-LL-2,6-diaminoheptanedioate + H2O <=> Succinate + LL-2,6-Diaminoheptanedioate (R02734, EC 3.5.1.18). Catalysed by succinyl-diaminopimelate desuccinylase: ACJ67_05195.
(8) LL-2,6-Diaminoheptanedioate <=> meso-2,6-Diaminoheptanedioate (R02735, EC 5.1.1.7). Catalysed by diaminopimelate epimerase: ACJ67_02285.
(9) meso-2,6-Diaminoheptanedioate => L-Lysine. meso-2,6-Diaminoheptanedioate <=> L-Lysine + CO2 (R00451, EC 4.1.1.20). Catalysed by diaminopimelate decarboxylase: ACJ67_00670.

Further reactions
- meso-2,6-Diaminoheptanedioate => UDP-N-acetylmuramoyl-L-alanyl-gamma-D-glutamyl-meso-2,6-diaminopimelate. ATP + UDP-N-acetylmuramoyl-L-alanyl-D-glutamate + meso-2,6-Diaminoheptanedioate <=> ADP + Orthophosphate + UDP-N-acetylmuramoyl-L-alanyl-gamma-D-glutamyl-meso-2,6-diaminopimelate (R02788, EC 6.3.2.13). Catalysed by UDP-N-acetylmuramoyl-L-alanyl-D-glutamate--2,6-diaminopimelate ligase: ACJ67_12535.
- UDP-N-acetylmuramoyl-L-alanyl-gamma-D-glutamyl-meso-2,6-diaminopimelate => UDP-N-acetylmuramoyl-L-alanyl-D-glutamyl-6-carboxy-L-lysyl-D-alanyl-D-alanine. ATP + UDP-N-acetylmuramoyl-L-alanyl-gamma-D-glutamyl-meso-2,6-diaminopimelate + D-Alanyl-D-alanine <=> ADP + Orthophosphate + UDP-N-acetylmuramoyl-L-alanyl-D-glutamyl-6-carboxy-L-lysyl-D-alanyl-D-alanine (R04617, EC 6.3.2.10). Catalysed by UDP-N-acetylmuramoyl-tripeptide--D-alanyl-D-alanine ligase: ACJ67_12530.
- L-Homoserine <=> L-Aspartate 4-semialdehyde. L-Homoserine + NAD+ <=> L-Aspartate 4-semialdehyde + NADH + H+ (R01773, EC 1.1.1.3). Catalysed by homoserine dehydrogenase: ACJ67_06675.
- L-Homoserine <=> L-Aspartate 4-semialdehyde. L-Homoserine + NADP+ <=> L-Aspartate 4-semialdehyde + NADPH + H+ (R01775, EC 1.1.1.3). Catalysed by homoserine dehydrogenase: ACJ67_06675.

Name of this pathway: Lysine biosynthesis - Methylophilus sp. TWE2
KEGG pathway meu00300
Class: Metabolism > Amino acid metabolism

Modules complete in this genome
- Lysine biosynthesis, succinyl-DAP pathway, aspartate => lysine (M00016)
